Organism: Aliirhizobium cellulosilyticum. Proteins placed by automatic annotation (unreviewed entries).

Member: tRNA (guanine(46)-N(7))-methyltransferase (EC 2.1.1.33). Genes: trmB (GGE31_003444, A0A7W4SJ11)
  guanosine(46) in tRNA + S-adenosyl-L-methionine = N(7)-methylguanosine(46) in tRNA + S-adenosyl-L-homocysteine [RHEA:42708]

Pathway: N(7)-methylguanine-tRNA biosynthesis (trna modification) in Aliirhizobium cellulosilyticum.
